A KEGG organism pathway
Organism: Streptomyces cinnabarinus (Prokaryotes > Bacteria > Actinomycetota > Streptomyces)
Projected from a reference pathway through KEGG orthologs, so not all of it need apply to this organism.

## Interactions and regulation (reference wiring, genes placed by orthology)
* Orthophosphate is linked to the complex of pstB + pstA + pstC + pstS/STRCI_002519 [pstS]/STRCI_004416 [pstS] (relation type not given).
* Teichoic acid is linked to the complex of STRCI_003347 [tagH]/STRCI_006880 [tagH] + STRCI_003346 [tagG]/STRCI_006879 [tagG] (relation type not given).
* Alkanesulfonate is linked to the complex of STRCI_000451 [ssuB] group (STRCI_000451 [ssuB], STRCI_000994 [ssuB], STRCI_002688 [ssuB], STRCI_006354 [ssuB]) + STRCI_000452 [ssuC]/STRCI_002689 [ssuC]/STRCI_006353 [ssuC] + STRCI_000450 [ssuA]/STRCI_002687 [ssuA]/STRCI_006355 [ssuA] (relation type not given).
* Oleandomycin is linked to the complex of STRCI_002478 [oleC4]/STRCI_004888 [oleC4] + STRCI_002479 [oleC5]/STRCI_004889 [oleC5] (relation type not given).
* Spermidine/Putrescine is linked to the complex of STRCI_005871 [potA]/STRCI_008080 [potA] + STRCI_005872 [potB]/STRCI_008078 [potB] + STRCI_005873 [potC]/STRCI_008079 [potC] + STRCI_005862 [potD]/STRCI_005870 [potD]/STRCI_008077 [potD] (relation type not given).
* Thiamine is linked to the complex of STRCI_005853 [thiQ] + STRCI_005852 [thiP] + STRCI_005851 [thiB] (relation type not given).
* Fe3+ is linked to the complex of STRCI_007584 [afuC] + STRCI_007583 [afuB] + STRCI_007582 [afuA] (relation type not given).
* Molybdate is linked to the complex of STRCI_000934 [modC] + modB + modA (relation type not given).
* L-Glutamate is linked to the complex of STRCI_005966 [gluA]/STRCI_006555 [gluA] + STRCI_005963 [gluD] + STRCI_005964 [gluC] + STRCI_005965 [gluB] (relation type not given).
* 2-Aminoethylphosphonate is linked to the complex of STRCI_003210 [phnV] + STRCI_003212 [phnT] + STRCI_003209 [phnS] + STRCI_003211 [phnU] (relation type not given).
* Maltose/Maltodextrin is linked to ugpC group (ugpC, STRCI_001790 [msmX], STRCI_002929 [msmX], STRCI_002931 [msmX]) (relation type not given).
* Betaine/Choline/L-Proline is linked to the complex of STRCI_001692 [proV]/STRCI_004989 [proV] + STRCI_001691 [proW]/STRCI_004990 [proW] + STRCI_001691 [proW]/STRCI_004991 [proX] (relation type not given).
* Betaine/Choline/L-Proline is linked to the complex of STRCI_003279 [opuA]/STRCI_006290 [opuA] + STRCI_003278 [opuBD] group (STRCI_003278 [opuBD], STRCI_003280 [opuBD], STRCI_006291 [opuBD], STRCI_006292 [opuBD]) + STRCI_003281 [opuC]/STRCI_006297 [opuC] (relation type not given).
* Galactose oligosaccharide/Cyclomaltodextrin/Maltodextrin is linked to the complex of ugpC group + STRCI_002453 [ganQ] + STRCI_002454 [ganP] + STRCI_002455 [cycB] (relation type not given).
* L-Valine/L-Leucine/L-Isoleucine is linked to the complex of STRCI_001852 [livF]/STRCI_002194 [livF]/STRCI_007526 [livF] + STRCI_002193 [livG]/STRCI_007527 [livG] + STRCI_002192 [livM]/STRCI_007529 [livM] + STRCI_002191 [livH]/STRCI_007528 [livH] + STRCI_002190 [livK]/STRCI_003683 [livK]/STRCI_008119 [livK] (relation type not given).
* Melibiose/Raffinose/Isomaltotriose is linked to the complex of ugpC group + STRCI_000803 [msmG]/STRCI_001394 [msmG]/STRCI_006192 [msmG] + STRCI_000802 [msmF]/STRCI_001395 [msmF]/STRCI_006191 [msmF] + STRCI_000801 [msmE]/STRCI_001396 [msmE]/STRCI_006190 [msmE] (relation type not given).
* Mannitol/D-Sorbitol is linked to the complex of ugpC group + STRCI_000203 [smoG]/STRCI_002042 [smoG] + STRCI_000202 [smoF]/STRCI_002041 [smoF] + STRCI_000201 [smoE]/STRCI_002040 [smoE] (relation type not given).
* D-Methionine is linked to the complex of STRCI_001621 [metN] + STRCI_001620 [metI] + STRCI_001619 [metQ] (relation type not given).
* Sucrose/Maltose/alpha,alpha-Trehalose is linked to the complex of STRCI_002095 [aglE]/STRCI_003335 [aglE] + ugpC group + STRCI_002093 [aglG] + STRCI_002094 [aglF] (relation type not given).
* Aldotetraouronic acid is linked to the complex of STRCI_005885 [lplC] + STRCI_005884 [lplB] + STRCI_005883 [lplA] (relation type not given).
* Oligopeptide is linked to the complex of STRCI_005306 [oppF] + STRCI_005305 [oppD] + STRCI_005304 [oppC] + STRCI_005303 [oppB] + STRCI_003028 [oppA]/STRCI_005302 [oppA] (relation type not given).
* alpha,alpha-Trehalose/Maltose is linked to STRCI_002097 [thuE] (relation type not given).
* N-Acetyl-D-glucosamine is linked to the complex of STRCI_006176 [ngcG] + STRCI_006175 [ngcF] + ngcE (relation type not given).
* Cellobiose is linked to the complex of ugpC group + STRCI_000280 [cebG]/STRCI_003165 [cebG] + STRCI_000279 [cebF]/STRCI_003164 [cebF] + STRCI_000278 [cebE]/STRCI_003163 [cebE] (relation type not given).
* Chitobiose is linked to the complex of STRCI_007065 [chiG] + STRCI_007064 [chiF] + STRCI_007063 [chiE] (relation type not given).
* alpha-1,5-L-Arabinobiose/alpha-1,5-L-Arabinotriose/alpha-1,5-L-Arabinotetraose is linked to ugpC group (relation type not given).
* Chitobiose is linked to the complex of STRCI_003295 [dasC]/STRCI_005428 [dasC]/STRCI_007883 [dasC] + STRCI_003296 [dasB]/STRCI_005427 [dasB]/STRCI_007882 [dasB] + STRCI_003297 [dasA]/STRCI_005426 [dasA]/STRCI_007881 [dasA] + ugpC group (relation type not given).
* Coelichelin/Fe-enterobactin is linked to the complex of STRCI_003144 [desE]/STRCI_000338 [fagD]/STRCI_000964 [fagD] + STRCI_000336 [fepD]/STRCI_000967 [fepD]/STRCI_001901 [fepD] + STRCI_000969 [fepC]/STRCI_001899 [fepC] + STRCI_000335 [fepG]/STRCI_000968 [fepG]/STRCI_001900 [fepG] (relation type not given).
* Fe(III)hydroxamate is linked to the complex of STRCI_000974 [fhuD] + STRCI_000973 [fhuB] + STRCI_000975 [fhuC] (relation type not given).
* D-Glucose/D-Mannose is linked to ugpC group (relation type not given).
* Adenosine/Inosine/Uridine is linked to the complex of STRCI_005060 [bmpA]/STRCI_005061 [bmpA]/STRCI_007180 [bmpA] + STRCI_005064 [nupC] + STRCI_005062 [nupA] + STRCI_005063 [nupB] (relation type not given).
* Zinc cation is linked to the complex of STRCI_002776 [znuC] + STRCI_002777 [znuB] + STRCI_002775 [znuA] (relation type not given).
* D-Xylose is linked to the complex of STRCI_006179 [xylG] + STRCI_006180 [xylH] + STRCI_004368 [xylF]/STRCI_006178 [xylF] (relation type not given).
* AI-2/D-Ribose/D-Xylose is linked to the complex of STRCI_003089 [rbsA]/STRCI_006687 [rbsA]/STRCI_006848 [rbsA] + STRCI_003090 [rbsB] group (STRCI_003090 [rbsB], STRCI_006688 [rbsC], STRCI_006850 [rbsC], STRCI_006975 [rbsC]) + STRCI_005959 [rbsB] group (STRCI_003090 [rbsB], STRCI_005959 [rbsB], STRCI_006689 [rbsB], STRCI_006849 [rbsB], STRCI_006976 [rbsB], STRCI_007071 [rbsB]) (relation type not given).
* D-Galactofuranose is linked to the complex of STRCI_007765 [ytfQ] + STRCI_007766 [ytfR] + STRCI_007767 [ytfT]/STRCI_007768 [ytfT] (relation type not given).
* Cobalt ion is linked to the complex of cbiQ + STRCI_003526 [cbiM]/STRCI_007707 [cbiM] + STRCI_003528 [cbiO]/STRCI_007704 [cbiO] + STRCI_007706 [cbiN] (relation type not given).
* Nickel is linked to the complex of cbiQ + STRCI_003526 [cbiM]/STRCI_007707 [cbiM] + STRCI_003528 [cbiO]/STRCI_007704 [cbiO] (relation type not given).
* Biotin is linked to STRCI_002921 [bioY] (relation type not given).
* D-Rhamnose is linked to the complex of STRCI_006974 [rhaT]/STRCI_007322 [rhaT] + STRCI_007324 [rhaQ] + STRCI_007323 [rhaP] + rhaS (relation type not given).
* Biotin is linked to the complex of STRCI_002563 [ecfT] + STRCI_002921 [bioY] (relation type not given).
* Glycerol is linked to the complex of STRCI_008423 [glpS] + STRCI_008424 [glpT] (relation type not given).

## Genes
* STRCI_000201: sugar ABC transporter substrate-binding protein [K10227]
* STRCI_000202: sugar ABC transporter permease [K10228]
* STRCI_000203: carbohydrate ABC transporter permease [K10229]
* STRCI_000278: extracellular solute-binding protein [K10240]
* STRCI_000279: sugar ABC transporter permease [K10241]
* STRCI_000280: carbohydrate ABC transporter permease [K10242]
* STRCI_000335: iron chelate uptake ABC transporter family permease subunit [K23187]
* STRCI_000336: iron chelate uptake ABC transporter family permease subunit [K23186]
* STRCI_000338: ABC transporter substrate-binding protein [K25286]
* STRCI_000450: ABC transporter substrate-binding protein [K15553]
* STRCI_000451: ABC transporter ATP-binding protein [K15555; EC 7.6.2.14]
* STRCI_000452: ABC transporter permease [K15554]
* STRCI_000801: ABC transporter substrate-binding protein [K10117]
* STRCI_000802: sugar ABC transporter permease [K10118]
* STRCI_000803: carbohydrate ABC transporter permease [K10119]
* modA (STRCI_000932): molybdate ABC transporter substrate-binding protein [K02020]
* modB (STRCI_000933): molybdate ABC transporter permease subunit [K02018]
* STRCI_000934: ABC transporter ATP-binding protein [K02017; EC 7.3.2.5]
* STRCI_000964: iron-siderophore ABC transporter substrate-binding protein [K25286]
* STRCI_000967: iron ABC transporter permease [K23186]
* STRCI_000968: iron ABC transporter permease [K23187]
* STRCI_000969: ABC transporter ATP-binding protein [K23188; EC 7.2.2.17, 7.2.2.-]
* STRCI_000973: iron ABC transporter permease [K23228]
* STRCI_000974: iron-siderophore ABC transporter substrate-binding protein [K23227]
* STRCI_000975: ABC transporter ATP-binding protein [K10829; EC 7.2.2.16]
* STRCI_000994: ATP-binding cassette domain-containing protein [K15555; EC 7.6.2.14]
* STRCI_001394: carbohydrate ABC transporter permease [K10119]
* STRCI_001395: sugar ABC transporter permease [K10118]
* STRCI_001396: extracellular solute-binding protein [K10117]
* STRCI_001619: MetQ/NlpA family ABC transporter substrate-binding protein [K02073]
* STRCI_001620: ABC transporter permease [K02072]
* STRCI_001621: ATP-binding cassette domain-containing protein [K02071]
* STRCI_001691: ABC transporter permease/substrate binding protein [K02001, K02002]
* STRCI_001692: betaine/proline/choline family ABC transporter ATP-binding protein [K02000; EC 7.6.2.9]
* STRCI_001790: ABC transporter ATP-binding protein [K10112; EC 7.5.2.-]
* STRCI_001852: ATP-binding cassette domain-containing protein [K01996]
* STRCI_001899: ABC transporter ATP-binding protein [K23188; EC 7.2.2.17, 7.2.2.-]
* STRCI_001900: iron chelate uptake ABC transporter family permease subunit [K23187]
* STRCI_001901: iron chelate uptake ABC transporter family permease subunit [K23186]
* STRCI_002040: sugar ABC transporter substrate-binding protein [K10227]
* STRCI_002041: sugar ABC transporter permease [K10228]
* STRCI_002042: carbohydrate ABC transporter permease [K10229]
* STRCI_002093: carbohydrate ABC transporter permease [K10234]
* STRCI_002094: sugar ABC transporter permease [K10233]
* STRCI_002095: ABC transporter substrate-binding protein [K10232]
* STRCI_002097: ABC transporter substrate-binding protein [K10236]
* STRCI_002190: branched-chain amino acid ABC transporter substrate-binding protein [K01999]
* STRCI_002191: branched-chain amino acid ABC transporter permease [K01997]
* STRCI_002192: branched-chain amino acid ABC transporter permease [K01998]
* STRCI_002193: ABC transporter ATP-binding protein [K01995]
* STRCI_002194: ABC transporter ATP-binding protein [K01996]
* STRCI_002453: ABC transporter permease subunit [K15772]
* STRCI_002454: sugar ABC transporter permease [K15771]
* STRCI_002455: extracellular solute-binding protein [K15770]
* STRCI_002478: ATP-binding cassette domain-containing protein [K18232]
* STRCI_002479: ABC transporter permease [K18233]
* pstB (STRCI_002516): phosphate ABC transporter ATP-binding protein PstB [K02036; EC 7.3.2.1]
* pstA (STRCI_002517): phosphate ABC transporter permease PstA [K02038]
* pstC (STRCI_002518): phosphate ABC transporter permease subunit PstC [K02037]
* STRCI_002519: PstS family phosphate ABC transporter substrate-binding protein [K02040]
* STRCI_002563: energy-coupling factor transporter transmembrane protein EcfT [K16785]
* chvE (STRCI_002655): sugar ABC transporter substrate-binding protein [K10546]
* gguA (STRCI_002656): sugar ABC transporter ATP-binding protein [K10548; EC 7.5.2.-]
* gguB (STRCI_002657): sugar ABC transporter permease [K10547]
* STRCI_002687: ABC transporter substrate-binding protein [K15553]
* STRCI_002688: ABC transporter ATP-binding protein [K15555; EC 7.6.2.14]
* STRCI_002689: ABC transporter permease [K15554]
* STRCI_002727: ABC transporter ATP-binding protein/permease [K18887]
* STRCI_002728: ABC transporter ATP-binding protein/permease [K18888]
* STRCI_002775: metal ABC transporter substrate-binding protein [K09815]
* STRCI_002776: metal ABC transporter ATP-binding protein [K09817; EC 7.2.2.20]
* STRCI_002777: metal ABC transporter permease [K09816]
* STRCI_002921: biotin transporter BioY [K03523]
* STRCI_002929: ABC transporter ATP-binding protein [K10112; EC 7.5.2.-]
* STRCI_002931: ABC transporter ATP-binding protein [K10112; EC 7.5.2.-]
* STRCI_003028: ABC transporter substrate-binding protein [K15580]
* STRCI_003089: sugar ABC transporter ATP-binding protein [K10441; EC 7.5.2.7]
* STRCI_003090: substrate-binding domain-containing protein [K10439, K10440]
* rbsD (STRCI_003092): D-ribose pyranase [K06726; EC 5.4.99.62]
* STRCI_003144: ABC transporter substrate-binding protein [K25287]
* STRCI_003163: extracellular solute-binding protein [K10240]
* STRCI_003164: sugar ABC transporter permease [K10241]
* STRCI_003165: carbohydrate ABC transporter permease [K10242]
* STRCI_003209: 2-aminoethylphosphonate ABC transporter substrate-binding protein [K11081]
* STRCI_003210: ABC transporter permease subunit [K11082]
* STRCI_003211: 2-aminoethylphosphonate ABC transporter permease subunit [K11083]
* STRCI_003212: ABC transporter ATP-binding protein [K11084]
* STRCI_003278: ABC transporter permease [K05846]
* STRCI_003279: betaine/proline/choline family ABC transporter ATP-binding protein [K05847; EC 7.6.2.9]
* STRCI_003280: ABC transporter permease [K05846]
* STRCI_003281: glycine betaine ABC transporter substrate-binding protein [K05845]
* STRCI_003295: carbohydrate ABC transporter permease [K17331]
* STRCI_003296: sugar ABC transporter permease [K17330]
* STRCI_003297: extracellular solute-binding protein [K17329]
* ftsX (STRCI_003327): permease-like cell division protein FtsX [K09811]
* ftsE (STRCI_003328): cell division ATP-binding protein FtsE [K09812]
* STRCI_003335: ABC transporter substrate-binding protein [K10232]
* STRCI_003346: ABC transporter permease [K09692]
* STRCI_003347: ABC transporter ATP-binding protein [K09693; EC 7.5.2.4]
* STRCI_003526: energy-coupling factor ABC transporter permease [K02007]
* cbiQ (STRCI_003527): cobalt ECF transporter T component CbiQ [K02008]
* STRCI_003528: energy-coupling factor ABC transporter ATP-binding protein [K02006]
* STRCI_003683: ABC transporter substrate-binding protein [K01999]
* ugpC (STRCI_003801): sn-glycerol-3-phosphate ABC transporter ATP-binding protein UgpC [K10112; EC 7.5.2.-]
* pstS (STRCI_003886): phosphate ABC transporter substrate-binding protein PstS [K02040]
* pstC (STRCI_003887): phosphate ABC transporter permease subunit PstC [K02037]
* pstA (STRCI_003888): phosphate ABC transporter permease PstA [K02038]
* pstB (STRCI_003889): phosphate ABC transporter ATP-binding protein PstB [K02036; EC 7.3.2.1]
* cydD (STRCI_004099): thiol reductant ABC exporter subunit CydD [K16014]
* STRCI_004368: substrate-binding domain-containing protein [K10543]
* STRCI_004416: substrate-binding domain-containing protein [K02040]
* STRCI_004888: ATP-binding cassette domain-containing protein [K18232]
* STRCI_004889: ABC transporter permease [K18233]
* STRCI_004989: glycine betaine/L-proline ABC transporter ATP-binding protein [K02000; EC 7.6.2.9]
* STRCI_004990: ABC transporter permease subunit [K02001]
* STRCI_004991: ABC transporter substrate-binding protein [K02002]
* STRCI_005060: BMP family ABC transporter substrate-binding protein [K07335]
* STRCI_005061: BMP family ABC transporter substrate-binding protein [K07335]
* STRCI_005062: ABC transporter ATP-binding protein [K23537]
* STRCI_005063: ABC transporter permease [K23535]
* STRCI_005064: ABC transporter permease [K23536]
* STRCI_005302: ABC transporter substrate-binding protein [K15580]
* STRCI_005303: ABC transporter permease [K15581]
* STRCI_005304: ABC transporter permease [K15582]
* STRCI_005305: ABC transporter ATP-binding protein [K15583]
* STRCI_005306: dipeptide ABC transporter ATP-binding protein [K10823]
* STRCI_005426: extracellular solute-binding protein [K17329]
* STRCI_005427: sugar ABC transporter permease [K17330]
* STRCI_005428: carbohydrate ABC transporter permease [K17331]
* STRCI_005851: thiamine ABC transporter substrate-binding protein [K02064]
* STRCI_005852: iron ABC transporter permease [K02063]
* STRCI_005853: ABC transporter ATP-binding protein [K02062; EC 7.6.2.15]
* STRCI_005862: spermidine/putrescine ABC transporter substrate-binding protein [K11069]
* STRCI_005870: spermidine/putrescine ABC transporter substrate-binding protein [K11069]
* STRCI_005871: ABC transporter ATP-binding protein [K11072; EC 7.6.2.11]
* STRCI_005872: ABC transporter permease [K11071]
* STRCI_005873: ABC transporter permease [K11070]
* STRCI_005883: extracellular solute-binding protein [K17318]
* STRCI_005884: ABC transporter permease subunit [K17319]
* STRCI_005885: carbohydrate ABC transporter permease [K17320]
* STRCI_005959: sugar ABC transporter substrate-binding protein [K10439]
* STRCI_005963: amino acid ABC transporter permease [K10007]
* STRCI_005964: amino acid ABC transporter permease [K10006]
* STRCI_005965: glutamate ABC transporter substrate-binding protein [K10005]
* STRCI_005966: amino acid ABC transporter ATP-binding protein [K10008; EC 7.4.2.1]
* ngcE (STRCI_006174): N-acetylglucosamine/diacetylchitobiose ABC transporter substrate-binding protein [K10200]
* STRCI_006175: sugar ABC transporter permease [K10201]
* STRCI_006176: carbohydrate ABC transporter permease [K10202]
* STRCI_006178: substrate-binding domain-containing protein [K10543]
* STRCI_006179: ATP-binding cassette domain-containing protein [K10545; EC 7.5.2.10]
* STRCI_006180: sugar ABC transporter permease [K10544]
* STRCI_006190: ABC transporter substrate-binding protein [K10117]
* STRCI_006191: sugar ABC transporter permease [K10118]
* STRCI_006192: carbohydrate ABC transporter permease [K10119]
* STRCI_006290: ABC transporter ATP-binding protein [K05847; EC 7.6.2.9]
* STRCI_006291: ABC transporter permease subunit [K05846]
* STRCI_006292: ABC transporter permease [K05846]
* STRCI_006297: ABC transporter substrate-binding protein [K05845]
* STRCI_006353: ABC transporter permease [K15554]
* STRCI_006354: ABC transporter ATP-binding protein [K15555; EC 7.6.2.14]
* STRCI_006355: aliphatic sulfonate ABC transporter substrate-binding protein [K15553]
* STRCI_006555: amino acid ABC transporter ATP-binding protein [K10008; EC 7.4.2.1]
* STRCI_006687: sugar ABC transporter ATP-binding protein [K10441; EC 7.5.2.7]
* STRCI_006688: ABC transporter permease [K10440]
* STRCI_006689: substrate-binding domain-containing protein [K10439]
* STRCI_006848: sugar ABC transporter ATP-binding protein [K10441; EC 7.5.2.7]
* STRCI_006849: sugar ABC transporter substrate-binding protein [K10439]
* STRCI_006850: ABC transporter permease [K10440]
* STRCI_006879: ABC transporter permease [K09692]
* STRCI_006880: ABC transporter ATP-binding protein [K09693; EC 7.5.2.4]
* STRCI_006974: sugar ABC transporter ATP-binding protein [K10562; EC 7.5.2.-]
* STRCI_006975: ABC transporter permease [K10440]
* STRCI_006976: sugar ABC transporter substrate-binding protein [K10439]
* STRCI_007063: sugar ABC transporter substrate-binding protein [K17244]
* STRCI_007064: sugar ABC transporter permease [K17245]
* STRCI_007065: carbohydrate ABC transporter permease [K17246]
* STRCI_007071: sugar ABC transporter substrate-binding protein [K10439]
* STRCI_007180: BMP family ABC transporter substrate-binding protein [K07335]
* STRCI_007322: sugar ABC transporter ATP-binding protein [K10562; EC 7.5.2.-]
* STRCI_007323: ABC transporter permease [K10560]
* STRCI_007324: ABC transporter permease [K10561]
* rhaS (STRCI_007325): rhamnose ABC transporter substrate-binding protein [K10559]
* STRCI_007526: ABC transporter ATP-binding protein [K01996]
* STRCI_007527: ABC transporter ATP-binding protein [K01995]
* STRCI_007528: branched-chain amino acid ABC transporter permease [K01997]
* STRCI_007529: branched-chain amino acid ABC transporter permease [K01998]
* STRCI_007582: iron ABC transporter substrate-binding protein [K02012]
* STRCI_007583: iron ABC transporter permease [K02011]
* STRCI_007584: ABC transporter ATP-binding protein [K02010; EC 7.2.2.7]
* STRCI_007704: ATP-binding cassette domain-containing protein [K02006]
* cbiQ (STRCI_007705): cobalt ECF transporter T component CbiQ [K02008]
* STRCI_007706: energy-coupling factor ABC transporter substrate-binding protein [K02009]
* STRCI_007707: energy-coupling factor ABC transporter permease [K02007]
* STRCI_007765: ABC transporter substrate-binding protein [K23508]
* STRCI_007766: sugar ABC transporter ATP-binding protein [K10820; EC 7.5.2.9]
* STRCI_007767: ABC transporter permease [K23509]
* STRCI_007768: ABC transporter permease [K23509]
* modA (STRCI_007822): molybdate ABC transporter substrate-binding protein [K02020]
* STRCI_007881: extracellular solute-binding protein [K17329]
* STRCI_007882: sugar ABC transporter permease [K17330]
* STRCI_007883: carbohydrate ABC transporter permease [K17331]
* STRCI_008077: spermidine/putrescine ABC transporter substrate-binding protein [K11069]
* STRCI_008078: ABC transporter permease [K11071]
* STRCI_008079: ABC transporter permease [K11070]
* STRCI_008080: ABC transporter ATP-binding protein [K11072; EC 7.6.2.11]
* STRCI_008119: ABC transporter substrate-binding protein [K01999]
* STRCI_008423: ABC transporter ATP-binding protein [K17324]
* STRCI_008424: ABC transporter ATP-binding protein [K17325]
* STRCI_008520: ATP-binding cassette domain-containing protein [K18230]

## Compounds on the reference map, across all species
Orthophosphate; L-Glutamate; D-Glucose; Heme; Manganese; Glycine; Zinc cation; L-Alanine; L-Lysine; L-Aspartate; Glutathione; Sulfate; L-Arginine; L-Glutamine; L-Serine; Copper; L-Ornithine; L-Phenylalanine; Urea; Nitrite; Sucrose; sn-Glycerol 3-phosphate; D-Fructose; Oligopeptide; Dipeptide; Choline; Glycerol; Biotin; D-Ribose; L-Leucine; Putrescine; L-Histidine; myo-Inositol; N-Acetyl-D-glucosamine; L-Proline; L-Amino acid; D-Mannose; Cobalt ion; D-Xylose; L-Valine; Cellobiose; L-Threonine; Maltose; Adenosine; Lactose; Nitrate; Taurine; Riboflavin; L-Arabinose; HCO3-; Nickel; Inosine; Uridine; Spermidine; Thiosulfate; Deoxyguanosine; D-Galacturonate; Lipopolysaccharide; Thiamine; Xylitol; Guanosine; Mannitol; L-Isoleucine; 5-Aminolevulinate; Pectate; Cytidine; Carnitine; L-Cystine; Raffinose; Erythritol; Deoxyuridine; Deoxyadenosine; Betaine; D-Sorbitol; D-Methionine; Phospholipid; Deoxycytidine; Choline sulfate; Cyclomaltodextrin; alpha,alpha-Trehalose; Orthophosphoric monoester; Hydroxyproline; Inositol 1-phosphate; 4-Trimethylammoniobutanoate; 4-Amino-5-hydroxymethyl-2-methylpyrimidine; Sodium cation; Cyanate; D-Allose; Phthalate; Xylobiose; Bacitracin; Chitobiose; Nopaline; D-Rhamnose; Xanthosine; Lipoprotein; Maltotriose; Maltodextrin; Oleandomycin; Isomaltotriose; Digalacturonate; 2-Aminoethylphosphonate; Galactose oligosaccharide; Methyl beta-D-galactoside; (E)-4-(Trimethylammonio)but-2-enoate; Octopine; Ciprofloxacin; Melibiose; Deoxyinosine; Vitamin B12; Fe(III)hydroxamate; Fe(III)dicitrate; Fe-enterobactin; Molybdate; Norfloxacin; Capsular polysaccharide; Lipo-oligosaccharide; Teichoic acid; Hemine; Sparfloxacin; Moxifloxacin; Polymyxin B; Colistin sulfate; Fe2+; Fe3+; Alkanesulfonate; Coelichelin; AI-2; Mannopine; Nickel(2+); N-Formyl-4-amino-5-aminomethyl-2-methylpyrimidine; alpha-1,5-L-Arabinobiose; alpha-1,5-L-Arabinotriose; alpha-1,5-L-Arabinotetraose; Aldotetraouronic acid; Tungstate; D-Galactofuranose; S-Methyl-L-cysteine; Maltotetraose

Name of this pathway: ABC transporters - Streptomyces cinnabarinus
KEGG pathway scir02010
Class: Environmental Information Processing > Membrane transport

The ATP-binding cassette (ABC) transporters form one of the largest known protein families, and are widespread in bacteria, archaea, and eukaryotes. They couple ATP hydrolysis to active transport of a wide variety of substrates such as ions, sugars, lipids, sterols, peptides, proteins, and drugs. The structure of a prokaryotic ABC transporter usually consists of three components; typically two integral membrane proteins each having six transmembrane segments, two peripheral proteins that bind and hydrolyze ATP, and a periplasmic (or lipoprotein) substrate-binding protein. Many of the genes for the three components form operons as in fact observed in many bacterial and archaeal genomes. On the other hand, in a typical eukaryotic ABC transporter, the membrane spanning protein and the ATP-binding protein are fused, forming a multi-domain protein with the membrane-spanning domain (MSD) and the nucleotide-binding domain (NBD).
